Polycomb repressive complex - Hevea brasiliensis (rubber tree)
KEGG pathway hbr03083
Organism: Hevea brasiliensis (rubber tree) (Eukaryotes > Plants > Eudicots > Spurge family)
Derived from the reference map by orthology, which does not show that the pathway is active here.
Class: Genetic Information Processing > Chromosome

[Genes]
- 110653645: polycomb group protein FERTILIZATION-INDEPENDENT ENDOSPERM-like [K11462]
- 110645760: polycomb group protein FERTILIZATION-INDEPENDENT ENDOSPERM-like [K11462]
- 110650125: WD-40 repeat-containing protein MSI4-like [K10752]
- 110663131: WD-40 repeat-containing protein MSI1-like isoform X1 [K10752]
- 110647793: WD-40 repeat-containing protein MSI2-like [K10752]
- 110647026: WD-40 repeat-containing protein MSI4-like [K10752]
- 110669195: WD-40 repeat-containing protein MSI1 isoform X1 [K10752]
- 110642312: WD-40 repeat-containing protein MSI4-like [K10752]
- 110642470: WD-40 repeat-containing protein MSI4-like [K10752]
- 110632428: probable UDP-N-acetylglucosamine--peptide N-acetylglucosaminyltransferase SPINDLY isoform X1 [K09667; EC 2.4.1.255]
- 110661479: probable UDP-N-acetylglucosamine--peptide N-acetylglucosaminyltransferase SEC [K09667; EC 2.4.1.255]
- 110653304: probable UDP-N-acetylglucosamine--peptide N-acetylglucosaminyltransferase SPINDLY isoform X1 [K09667; EC 2.4.1.255]
- 110665098: probable UDP-N-acetylglucosamine--peptide N-acetylglucosaminyltransferase SEC [K09667; EC 2.4.1.255]
- 110666495: probable UDP-N-acetylglucosamine--peptide N-acetylglucosaminyltransferase SPINDLY isoform X1 [K09667; EC 2.4.1.255]
- 110665416: putative E3 ubiquitin-protein ligase RING1a isoform X1 [K10695; EC 2.3.2.27]
- 110631491: putative E3 ubiquitin-protein ligase RING1a [K10695; EC 2.3.2.27]
- 110632881: putative E3 ubiquitin-protein ligase RING1a isoform X1 [K10695; EC 2.3.2.27]
- 110636916: putative E3 ubiquitin-protein ligase RING1a isoform X1 [K10695; EC 2.3.2.27]
- 110660577: ubiquitin-conjugating enzyme E2-17 kDa-like [K06689; EC 2.3.2.23]
- 110667731: ubiquitin-conjugating enzyme E2 28 [K06689; EC 2.3.2.23]
- 110671185: ubiquitin-conjugating enzyme E2 28 [K06689; EC 2.3.2.23]
- 110644718: ubiquitin-conjugating enzyme E2 28-like isoform X1 [K06689; EC 2.3.2.23]
- 110656292: ubiquitin-conjugating enzyme E2 28-like [K06689; EC 2.3.2.23]
- 110645082: ubiquitin-conjugating enzyme E2 8-like [K06689; EC 2.3.2.23]
- 110646656: SUMO-conjugating enzyme UBC9 [K06689; EC 2.3.2.23]
- 110646396: ubiquitin-conjugating enzyme E2 30-like [K06689; EC 2.3.2.23]
- 110644646: ubiquitin-conjugating enzyme E2 10-like isoform X1 [K06689; EC 2.3.2.23]
- 110665781: ubiquitin-conjugating enzyme E2 5B-like [K06689; EC 2.3.2.23]
- 110638564: ubiquitin-conjugating enzyme E2 28-like isoform X1 [K06689; EC 2.3.2.23]
- 110642633: ubiquitin-conjugating enzyme E2-17 kDa [K06689; EC 2.3.2.23]
- 110637514: ubiquitin-conjugating enzyme E2 10 [K06689; EC 2.3.2.23]
- 110652360: ubiquitin-conjugating enzyme E2 10-like [K06689; EC 2.3.2.23]
- 110665874: ubiquitin carboxyl-terminal hydrolase 2-like [K11844; EC 3.4.19.12]
- 110636195: ubiquitin carboxyl-terminal hydrolase 2 [K11844; EC 3.4.19.12]
- 110651058: SKP1-like protein 4 isoform X1 [K03094]
- 110655911: SKP1-like protein 1B [K03094]
- 110655918: SKP1-like protein 1A [K03094]
- 110655919: SKP1-like protein 1B [K03094]
- 110647074: SKP1-like protein 1A [K03094]
- 110673816: SKP1-like protein 1A [K03094]
- 110635041: SKP1-like protein 1B [K03094]
- 110634926: SKP1-like protein 14 [K03094]
- 110671407: ubiquitin carboxyl-terminal hydrolase 13-like isoform X1 [K11838; EC 3.4.19.12]
- 110652075: ubiquitin carboxyl-terminal hydrolase 13-like isoform X1 [K11838; EC 3.4.19.12]
- 110664787: ubiquitin carboxyl-terminal hydrolase 12-like isoform X1 [K11838; EC 3.4.19.12]
- 110649080: ubiquitin carboxyl-terminal hydrolase 12 [K11838; EC 3.4.19.12]
- 110637894: ubiquitin carboxyl-terminal hydrolase 12-like isoform X1 [K11838; EC 3.4.19.12]
- 110663937: putative casein kinase II subunit beta-4 [K03115]
- 110657496: casein kinase II subunit beta-1-like isoform X1 [K03115]
- 110639399: casein kinase II subunit beta-1-like isoform X1 [K03115]
- 110635829: putative casein kinase II subunit beta-4 [K03115]
- 110646941: protein TRANSPARENT TESTA GLABRA 1-like [K11805]
- 110648088: WD repeat-containing protein LWD1 [K11805]
- 110653303: WD repeat-containing protein LWD2-like isoform X1 [K11805]
- 110639825: WD repeat-containing protein LWD1-like [K11805]
- 110633883: protein TRANSPARENT TESTA GLABRA 1-like [K11805]
- 110670566: uncharacterized protein LOC110670566 [K14827]
- 110634708: testis-expressed protein 10 homolog isoform X1 [K14827]
- 110665733: histone acetyltransferase HAC1 [K04498; EC 2.3.1.48]
- 110665933: histone acetyltransferase HAC1-like isoform X1 [K04498; EC 2.3.1.48]
- 110671361: histone acetyltransferase HAC1-like [K04498; EC 2.3.1.48]
- 110656023: histone acetyltransferase HAC12-like isoform X1 [K04498; EC 2.3.1.48]
- 110656563: transcription factor-like protein DPB isoform X1 [K04683]
- 110671292: transcription factor-like protein DPB [K04683]
- 110666250: transcription factor-like protein DPB isoform X1 [K04683]
- 110662553: transcriptional corepressor LEUNIG-like isoform X1 [K14963]
- 110647338: transcriptional corepressor LEUNIG-like [K14963]
- 110646009: COMPASS-like H3K4 histone methylase component WDR5A [K14963]
- 110643309: COMPASS-like H3K4 histone methylase component WDR5B [K14963]
- 110658874: histone deacetylase 6-like [K06067; EC 3.5.1.98]
- 110635013: histone deacetylase 9 isoform X1 [K06067; EC 3.5.1.98]
- 110632259: histone deacetylase 19 [K06067; EC 3.5.1.98]
- 110640013: histone deacetylase 19-like [K06067; EC 3.5.1.98]
- 110642591: histone deacetylase 6-like [K06067; EC 3.5.1.98]
